Organism: Boechera stricta
Source: PlantRegMap
Method: promoter scan with the factor's binding motif, no further support

Genes with the motif in their promoter (172):
Bostr.0556s0118, Bostr.26959s0087, Bostr.13671s0280, Bostr.25542s0152, Bostr.3751s0004, Bostr.0556s0417, Bostr.26527s0114, Bostr.29044s0030, Bostr.26833s0764, Bostr.12659s0088, Bostr.0697s0096, Bostr.8819s0023, Bostr.3148s0280, Bostr.28625s0163, Bostr.26527s0009, Bostr.6864s0145, Bostr.2021s0069, Bostr.19424s1047, Bostr.16335s0084, Bostr.28794s0038, Bostr.2618s0046, Bostr.0556s0119, Bostr.25219s0029, Bostr.10273s0088, Bostr.0697s0094,
Bostr.26326s0171, Bostr.29268s0011, Bostr.20129s0342, Bostr.2392s0014, Bostr.10199s0165, Bostr.2128s0144, Bostr.20129s0113, Bostr.15774s0319, Bostr.10689s0047, Bostr.15774s0044, Bostr.10273s0435, Bostr.12302s0043, Bostr.28243s0037, Bostr.19424s1004, Bostr.28625s0056, Bostr.7867s1156, Bostr.25542s0222, Bostr.27991s0167, Bostr.7128s0258, Bostr.0556s0029, Bostr.15774s0350, Bostr.27205s0002, Bostr.10273s0436, Bostr.0597s0006, Bostr.20903s0062,
Bostr.1774s0023, Bostr.15654s0057, Bostr.10040s0124, Bostr.10089s0030, Bostr.7128s0183, Bostr.28625s0106, Bostr.26833s0945, Bostr.19424s0727, Bostr.2902s0330, Bostr.13671s0251, Bostr.26833s0650, Bostr.5022s0053, Bostr.15816s0001, Bostr.3640s0061, Bostr.27991s0091, Bostr.19424s0339, Bostr.9686s0008, Bostr.2902s0361, Bostr.28625s0211, Bostr.2128s0066, Bostr.25993s0071, Bostr.26527s0249, Bostr.20129s0115, Bostr.25542s0077, Bostr.24513s0140,
Bostr.19046s0083, Bostr.27991s0185, Bostr.19427s0026, Bostr.13671s0143, Bostr.23794s0604, Bostr.7128s0670, Bostr.15697s0363, Bostr.2021s0093, Bostr.15697s0108, Bostr.13671s0222, Bostr.28625s0143, Bostr.27895s0042, Bostr.13129s0163, Bostr.10064s0016, Bostr.15774s0154, Bostr.5022s0054, Bostr.19424s0019, Bostr.10689s0105, Bostr.15697s0231, Bostr.0556s0592, Bostr.2128s0075, Bostr.1460s0047, Bostr.0556s0374, Bostr.10040s0158, Bostr.5022s0101,
Bostr.4766s0002, Bostr.7867s1601, Bostr.3148s0012, Bostr.7128s0231, Bostr.28243s0026, Bostr.6864s0184, Bostr.12550s0002, Bostr.19424s0179, Bostr.20129s0114, Bostr.26527s0305, Bostr.25993s0490, Bostr.17783s0001, Bostr.25993s0471, Bostr.12659s0220, Bostr.3148s0251, Bostr.26833s0433, Bostr.6864s0291, Bostr.1460s0109, Bostr.17783s0002, Bostr.9600s0013, Bostr.8819s0120, Bostr.7867s1595, Bostr.15697s0127, Bostr.7867s0456, Bostr.6864s0085,
Bostr.5022s0135, Bostr.3751s0020, Bostr.20129s0329, Bostr.27991s0002, Bostr.5022s0110, Bostr.1460s0074, Bostr.2618s0023, Bostr.25494s0014, Bostr.12659s0391, Bostr.28625s0102, Bostr.26527s0356, Bostr.13129s0131, Bostr.19424s0249, Bostr.0568s0324, Bostr.20903s0079, Bostr.14419s0049, Bostr.15697s0213, Bostr.10273s0269, Bostr.7867s0489, Bostr.15774s0045, Bostr.10064s0017, Bostr.7867s1037, Bostr.25463s0271, Bostr.25993s0344, Bostr.18115s0001,
Bostr.25993s0480, Bostr.15654s0091, Bostr.18351s0274, Bostr.26527s0055, Bostr.7867s0379, Bostr.22157s0057, Bostr.12659s0219, Bostr.7903s0024, Bostr.22252s0033, Bostr.25993s0381, Bostr.12659s0001, Bostr.26959s0392, Bostr.26833s0789, Bostr.15697s0039, Bostr.26527s0153, Bostr.7867s0864, Bostr.25463s0307, Bostr.26326s0066, Bostr.5022s0109, Bostr.25463s0039, Bostr.22157s0127, Bostr.27895s0009

Regulon: Bostr.0556s0457 targets
